Lipid IV(A) biosynthesis in Polynucleobacter campilacus

Class: Glycolipid biosynthesis. Proteins placed by automatic annotation (unreviewed entries).

Sub-pathway: lipid IV(A) from (3R)-3-hydroxytetradecanoyl-[acyl-carrier-protein] and UDP-N-acetyl-alpha-D-glucosamine
Step 1 of 6: acyl-[acyl-carrier-protein]--UDP-N-acetylglucosamine O-acyltransferase (EC 2.3.1.129). Genes: lpxA (CBI31_01140, A0A254Q242)
  a (3R)-hydroxyacyl-[ACP] + UDP-N-acetyl-alpha-D-glucosamine = a UDP-3-O-[(3R)-3-hydroxyacyl]-N-acetyl-alpha-D-glucosamine + holo-[ACP] [RHEA:67812]
Step 2 of 6: UDP-3-O-acyl-N-acetylglucosamine deacetylase (EC 3.5.1.108). Genes: lpxC (CBI31_07440, A0A254PUC9)
  a UDP-3-O-[(3R)-3-hydroxyacyl]-N-acetyl-alpha-D-glucosamine + H2O = a UDP-3-O-[(3R)-3-hydroxyacyl]-alpha-D-glucosamine + acetate [RHEA:67816]
Step 4 of 6: UDP-2,3-diacylglucosamine diphosphatase (EC 3.6.1.54). Genes: lpxH (CBI31_04010, A0A254PW62)
  UDP-2-N,3-O-bis[(3R)-3-hydroxytetradecanoyl]-alpha-D-glucosamine + H2O = 2-N,3-O-bis[(3R)-3-hydroxytetradecanoyl]-alpha-D-glucosaminyl 1-phosphate + UMP + 2 H(+) [RHEA:25213]
Step 6 of 6: tetraacyldisaccharide 4'-kinase (EC 2.7.1.130). Genes: lpxK (CBI31_08010, A0A254PUM8)
  a lipid A disaccharide + ATP = a lipid IVA + ADP + H(+) [RHEA:67840]
